A KEGG organism pathway
Organism: Mycobacterium basiliense (Prokaryotes > Bacteria > Actinomycetota > Mycobacterium)
Genes are placed on KEGG's reference pathway by orthology. The organism may not use every step.

Reactions
- L-Selenocysteine => L-Alanine + Hydrogen selenide. L-Selenocysteine + Reduced acceptor <=> Hydrogen selenide + L-Alanine + Acceptor (R03599, EC 4.4.1.16). Catalysed by cysteine desulfurase / selenocysteine lyase: sufS_1 (MB901379_02098).
- Selenate => Adenylyl selenate. ATP + Selenate <=> Diphosphate + Adenylyl selenate (R04929, EC 2.7.7.4). Catalysed by bifunctional enzyme CysN/CysC: cysNC (MB901379_03607); sulfate adenylyltransferase subunit 2: cysD (MB901379_03608).
- L-Selenocysteine => L-Selenocystathionine. O-Phosphorylhomoserine + L-Selenocysteine <=> L-Selenocystathionine + Orthophosphate (R04944, EC 2.5.1.48). Catalysed by cystathionine gamma-synthase: metB (MB901379_03845).
- Selenohomocysteine => L-Selenomethionine. Selenohomocysteine + 5-Methyltetrahydropteroyltri-L-glutamate <=> L-Selenomethionine + Tetrahydropteroyltri-L-glutamate (R09365, EC 2.1.1.13, 2.1.1.14). Catalysed by 5-methyltetrahydrofolate--homocysteine methyltransferase: metH (MB901379_02877); 5-methyltetrahydropteroyltriglutamate--homocysteine methyltransferase: metE (MB901379_03790).
- L-Selenomethionine => Selenomethionyl-tRNA(Met). ATP + L-Selenomethionine + tRNA(Met) <=> AMP + Diphosphate + Selenomethionyl-tRNA(Met) (R04773, EC 6.1.1.10). Catalysed by methionyl-tRNA synthetase: metG (MB901379_03931).
- L-Selenocysteine => L-Selenocystathionine. O-Succinyl-L-homoserine + L-Selenocysteine <=> L-Selenocystathionine + Succinate (R04946, EC 2.5.1.48). Catalysed by cystathionine gamma-synthase: metB.
- Selenite => Hydrogen selenide. Hydrogen selenide + 3 NADP+ + 3 H2O <=> Selenite + 3 NADPH + 5 H+ (R03596, EC 1.8.1.9). Catalysed by thioredoxin reductase (NADPH): trxB_2 (MB901379_04911), trxA_1 (MB901379_02104), trxC_1 (MB901379_02105).
- Methylselenic acid => Methaneselenol. 2 NADPH + 2 H+ + Methylselenic acid <=> 2 NADP+ + 2 H2O + Methaneselenol (R09372, EC 1.8.1.9). Catalysed by thioredoxin reductase (NADPH): trxB_2, trxA_1, trxC_1.

This pathway is Selenocompound metabolism - Mycobacterium basiliense.
KEGG pathway mbai00450
Class: Metabolism > Metabolism of other amino acids
